One subsystem of ecModel_batch (Yeast-Species-GEMs, ec_Saccharomyces_cerevisiae_GEM), a genome-scale metabolic model of Saccharomyces cerevisiae S288C: 440 reactions and 26 genes (part 2 of 4).

147. TAG lipase (1-16:1, 2-16:1, 3-18:1), lipid particle (No3)
   2.2584e-05 prot_P40308 [cytoplasm] + pmet_r_3271 [lipid particle] → H+ [lipid particle] + oleate [lipid particle] + diglyceride (1-16:1, 2-16:1) [lipid particle]
   Genes: TGL3 [YMR313C]

148. TAG lipase (1-16:1, 2-16:1, 3-18:1), lipid particle (No4)
   2.2584e-05 prot_Q12043 [cytoplasm] + pmet_r_3271 [lipid particle] → H+ [lipid particle] + oleate [lipid particle] + diglyceride (1-16:1, 2-16:1) [lipid particle]
   Genes: TGL5 [YOR081C]

149. TAG lipase (1-18:0, 2-16:1, 3-16:0), lipid particle (arm)
   triglyceride (1-18:0, 2-16:1, 3-16:0) + H2O → pmet_r_3272  (lipid particle)
   Genes: LDH1 [YBR204C] or TGL4 [YKR089C] or TGL3 [YMR313C] or TGL5 [YOR081C]

150. TAG lipase (1-18:0, 2-16:1, 3-16:0), lipid particle (No1)
   2.2584e-05 prot_P38139 [cytoplasm] + pmet_r_3272 [lipid particle] → H+ [lipid particle] + palmitate [lipid particle] + diglyceride (1-18:0, 2-16:1) [lipid particle]
   Genes: LDH1 [YBR204C]

151. TAG lipase (1-18:0, 2-16:1, 3-16:0), lipid particle (No2)
   2.2584e-05 prot_P36165 [cytoplasm] + pmet_r_3272 [lipid particle] → H+ [lipid particle] + palmitate [lipid particle] + diglyceride (1-18:0, 2-16:1) [lipid particle]
   Genes: TGL4 [YKR089C]

152. TAG lipase (1-18:0, 2-16:1, 3-16:0), lipid particle (No3)
   2.2584e-05 prot_P40308 [cytoplasm] + pmet_r_3272 [lipid particle] → H+ [lipid particle] + palmitate [lipid particle] + diglyceride (1-18:0, 2-16:1) [lipid particle]
   Genes: TGL3 [YMR313C]

153. TAG lipase (1-18:0, 2-16:1, 3-16:0), lipid particle (No4)
   2.2584e-05 prot_Q12043 [cytoplasm] + pmet_r_3272 [lipid particle] → H+ [lipid particle] + palmitate [lipid particle] + diglyceride (1-18:0, 2-16:1) [lipid particle]
   Genes: TGL5 [YOR081C]

154. TAG lipase (1-18:0, 2-16:1, 3-16:1), lipid particle (arm)
   triglyceride (1-18:0, 2-16:1, 3-16:1) + H2O → pmet_r_3273  (lipid particle)
   Genes: LDH1 [YBR204C] or TGL4 [YKR089C] or TGL3 [YMR313C] or TGL5 [YOR081C]

155. TAG lipase (1-18:0, 2-16:1, 3-16:1), lipid particle (No1)
   2.2584e-05 prot_P38139 [cytoplasm] + pmet_r_3273 [lipid particle] → H+ [lipid particle] + palmitoleate [lipid particle] + diglyceride (1-18:0, 2-16:1) [lipid particle]
   Genes: LDH1 [YBR204C]

156. TAG lipase (1-18:0, 2-16:1, 3-16:1), lipid particle (No2)
   2.2584e-05 prot_P36165 [cytoplasm] + pmet_r_3273 [lipid particle] → H+ [lipid particle] + palmitoleate [lipid particle] + diglyceride (1-18:0, 2-16:1) [lipid particle]
   Genes: TGL4 [YKR089C]

157. TAG lipase (1-18:0, 2-16:1, 3-16:1), lipid particle (No3)
   2.2584e-05 prot_P40308 [cytoplasm] + pmet_r_3273 [lipid particle] → H+ [lipid particle] + palmitoleate [lipid particle] + diglyceride (1-18:0, 2-16:1) [lipid particle]
   Genes: TGL3 [YMR313C]

158. TAG lipase (1-18:0, 2-16:1, 3-16:1), lipid particle (No4)
   2.2584e-05 prot_Q12043 [cytoplasm] + pmet_r_3273 [lipid particle] → H+ [lipid particle] + palmitoleate [lipid particle] + diglyceride (1-18:0, 2-16:1) [lipid particle]
   Genes: TGL5 [YOR081C]

159. TAG lipase (1-18:0, 2-16:1, 3-18:0), lipid particle (arm)
   triglyceride (1-18:0, 2-16:1, 3-18:0) + H2O → pmet_r_3274  (lipid particle)
   Genes: LDH1 [YBR204C] or TGL4 [YKR089C] or TGL3 [YMR313C] or TGL5 [YOR081C]

160. TAG lipase (1-18:0, 2-16:1, 3-18:0), lipid particle (No1)
   2.2584e-05 prot_P38139 [cytoplasm] + pmet_r_3274 [lipid particle] → H+ [lipid particle] + stearate [lipid particle] + diglyceride (1-18:0, 2-16:1) [lipid particle]
   Genes: LDH1 [YBR204C]

161. TAG lipase (1-18:0, 2-16:1, 3-18:0), lipid particle (No2)
   2.2584e-05 prot_P36165 [cytoplasm] + pmet_r_3274 [lipid particle] → H+ [lipid particle] + stearate [lipid particle] + diglyceride (1-18:0, 2-16:1) [lipid particle]
   Genes: TGL4 [YKR089C]

162. TAG lipase (1-18:0, 2-16:1, 3-18:0), lipid particle (No3)
   2.2584e-05 prot_P40308 [cytoplasm] + pmet_r_3274 [lipid particle] → H+ [lipid particle] + stearate [lipid particle] + diglyceride (1-18:0, 2-16:1) [lipid particle]
   Genes: TGL3 [YMR313C]

163. TAG lipase (1-18:0, 2-16:1, 3-18:0), lipid particle (No4)
   2.2584e-05 prot_Q12043 [cytoplasm] + pmet_r_3274 [lipid particle] → H+ [lipid particle] + stearate [lipid particle] + diglyceride (1-18:0, 2-16:1) [lipid particle]
   Genes: TGL5 [YOR081C]

164. TAG lipase (1-18:0, 2-16:1, 3-18:1), lipid particle (arm)
   triglyceride (1-18:0, 2-16:1, 3-18:1) + H2O → pmet_r_3275  (lipid particle)
   Genes: LDH1 [YBR204C] or TGL4 [YKR089C] or TGL3 [YMR313C] or TGL5 [YOR081C]

165. TAG lipase (1-18:0, 2-16:1, 3-18:1), lipid particle (No1)
   2.2584e-05 prot_P38139 [cytoplasm] + pmet_r_3275 [lipid particle] → H+ [lipid particle] + oleate [lipid particle] + diglyceride (1-18:0, 2-16:1) [lipid particle]
   Genes: LDH1 [YBR204C]

166. TAG lipase (1-18:0, 2-16:1, 3-18:1), lipid particle (No2)
   2.2584e-05 prot_P36165 [cytoplasm] + pmet_r_3275 [lipid particle] → H+ [lipid particle] + oleate [lipid particle] + diglyceride (1-18:0, 2-16:1) [lipid particle]
   Genes: TGL4 [YKR089C]

167. TAG lipase (1-18:0, 2-16:1, 3-18:1), lipid particle (No3)
   2.2584e-05 prot_P40308 [cytoplasm] + pmet_r_3275 [lipid particle] → H+ [lipid particle] + oleate [lipid particle] + diglyceride (1-18:0, 2-16:1) [lipid particle]
   Genes: TGL3 [YMR313C]

168. TAG lipase (1-18:0, 2-16:1, 3-18:1), lipid particle (No4)
   2.2584e-05 prot_Q12043 [cytoplasm] + pmet_r_3275 [lipid particle] → H+ [lipid particle] + oleate [lipid particle] + diglyceride (1-18:0, 2-16:1) [lipid particle]
   Genes: TGL5 [YOR081C]

169. TAG lipase (1-18:1, 2-16:1, 3-16:0), lipid particle (arm)
   triglyceride (1-18:1, 2-16:1, 3-16:0) + H2O → pmet_r_3276  (lipid particle)
   Genes: LDH1 [YBR204C] or TGL4 [YKR089C] or TGL3 [YMR313C] or TGL5 [YOR081C]

170. TAG lipase (1-18:1, 2-16:1, 3-16:0), lipid particle (No1)
   2.2584e-05 prot_P38139 [cytoplasm] + pmet_r_3276 [lipid particle] → H+ [lipid particle] + palmitate [lipid particle] + diglyceride (1-18:1, 2-16:1) [lipid particle]
   Genes: LDH1 [YBR204C]

171. TAG lipase (1-18:1, 2-16:1, 3-16:0), lipid particle (No2)
   2.2584e-05 prot_P36165 [cytoplasm] + pmet_r_3276 [lipid particle] → H+ [lipid particle] + palmitate [lipid particle] + diglyceride (1-18:1, 2-16:1) [lipid particle]
   Genes: TGL4 [YKR089C]

172. TAG lipase (1-18:1, 2-16:1, 3-16:0), lipid particle (No3)
   2.2584e-05 prot_P40308 [cytoplasm] + pmet_r_3276 [lipid particle] → H+ [lipid particle] + palmitate [lipid particle] + diglyceride (1-18:1, 2-16:1) [lipid particle]
   Genes: TGL3 [YMR313C]

173. TAG lipase (1-18:1, 2-16:1, 3-16:0), lipid particle (No4)
   2.2584e-05 prot_Q12043 [cytoplasm] + pmet_r_3276 [lipid particle] → H+ [lipid particle] + palmitate [lipid particle] + diglyceride (1-18:1, 2-16:1) [lipid particle]
   Genes: TGL5 [YOR081C]

174. TAG lipase (1-18:1, 2-16:1, 3-16:1), lipid particle (arm)
   triglyceride (1-18:1, 2-16:1, 3-16:1) + H2O → pmet_r_3277  (lipid particle)
   Genes: LDH1 [YBR204C] or TGL4 [YKR089C] or TGL3 [YMR313C] or TGL5 [YOR081C]

175. TAG lipase (1-18:1, 2-16:1, 3-16:1), lipid particle (No1)
   2.2584e-05 prot_P38139 [cytoplasm] + pmet_r_3277 [lipid particle] → H+ [lipid particle] + palmitoleate [lipid particle] + diglyceride (1-18:1, 2-16:1) [lipid particle]
   Genes: LDH1 [YBR204C]

176. TAG lipase (1-18:1, 2-16:1, 3-16:1), lipid particle (No2)
   2.2584e-05 prot_P36165 [cytoplasm] + pmet_r_3277 [lipid particle] → H+ [lipid particle] + palmitoleate [lipid particle] + diglyceride (1-18:1, 2-16:1) [lipid particle]
   Genes: TGL4 [YKR089C]

177. TAG lipase (1-18:1, 2-16:1, 3-16:1), lipid particle (No3)
   2.2584e-05 prot_P40308 [cytoplasm] + pmet_r_3277 [lipid particle] → H+ [lipid particle] + palmitoleate [lipid particle] + diglyceride (1-18:1, 2-16:1) [lipid particle]
   Genes: TGL3 [YMR313C]

178. TAG lipase (1-18:1, 2-16:1, 3-16:1), lipid particle (No4)
   2.2584e-05 prot_Q12043 [cytoplasm] + pmet_r_3277 [lipid particle] → H+ [lipid particle] + palmitoleate [lipid particle] + diglyceride (1-18:1, 2-16:1) [lipid particle]
   Genes: TGL5 [YOR081C]

179. TAG lipase (1-18:1, 2-16:1, 3-18:0), lipid particle (arm)
   triglyceride (1-18:1, 2-16:1, 3-18:0) + H2O → pmet_r_3278  (lipid particle)
   Genes: LDH1 [YBR204C] or TGL4 [YKR089C] or TGL3 [YMR313C] or TGL5 [YOR081C]

180. TAG lipase (1-18:1, 2-16:1, 3-18:0), lipid particle (No1)
   2.2584e-05 prot_P38139 [cytoplasm] + pmet_r_3278 [lipid particle] → H+ [lipid particle] + stearate [lipid particle] + diglyceride (1-18:1, 2-16:1) [lipid particle]
   Genes: LDH1 [YBR204C]

181. TAG lipase (1-18:1, 2-16:1, 3-18:0), lipid particle (No2)
   2.2584e-05 prot_P36165 [cytoplasm] + pmet_r_3278 [lipid particle] → H+ [lipid particle] + stearate [lipid particle] + diglyceride (1-18:1, 2-16:1) [lipid particle]
   Genes: TGL4 [YKR089C]

182. TAG lipase (1-18:1, 2-16:1, 3-18:0), lipid particle (No3)
   2.2584e-05 prot_P40308 [cytoplasm] + pmet_r_3278 [lipid particle] → H+ [lipid particle] + stearate [lipid particle] + diglyceride (1-18:1, 2-16:1) [lipid particle]
   Genes: TGL3 [YMR313C]

183. TAG lipase (1-18:1, 2-16:1, 3-18:0), lipid particle (No4)
   2.2584e-05 prot_Q12043 [cytoplasm] + pmet_r_3278 [lipid particle] → H+ [lipid particle] + stearate [lipid particle] + diglyceride (1-18:1, 2-16:1) [lipid particle]
   Genes: TGL5 [YOR081C]

184. TAG lipase (1-18:1, 2-16:1, 3-18:1), lipid particle (arm)
   triglyceride (1-18:1, 2-16:1, 3-18:1) + H2O → pmet_r_3279  (lipid particle)
   Genes: LDH1 [YBR204C] or TGL4 [YKR089C] or TGL3 [YMR313C] or TGL5 [YOR081C]

185. TAG lipase (1-18:1, 2-16:1, 3-18:1), lipid particle (No1)
   2.2584e-05 prot_P38139 [cytoplasm] + pmet_r_3279 [lipid particle] → H+ [lipid particle] + oleate [lipid particle] + diglyceride (1-18:1, 2-16:1) [lipid particle]
   Genes: LDH1 [YBR204C]

186. TAG lipase (1-18:1, 2-16:1, 3-18:1), lipid particle (No2)
   2.2584e-05 prot_P36165 [cytoplasm] + pmet_r_3279 [lipid particle] → H+ [lipid particle] + oleate [lipid particle] + diglyceride (1-18:1, 2-16:1) [lipid particle]
   Genes: TGL4 [YKR089C]

187. TAG lipase (1-18:1, 2-16:1, 3-18:1), lipid particle (No3)
   2.2584e-05 prot_P40308 [cytoplasm] + pmet_r_3279 [lipid particle] → H+ [lipid particle] + oleate [lipid particle] + diglyceride (1-18:1, 2-16:1) [lipid particle]
   Genes: TGL3 [YMR313C]

188. TAG lipase (1-18:1, 2-16:1, 3-18:1), lipid particle (No4)
   2.2584e-05 prot_Q12043 [cytoplasm] + pmet_r_3279 [lipid particle] → H+ [lipid particle] + oleate [lipid particle] + diglyceride (1-18:1, 2-16:1) [lipid particle]
   Genes: TGL5 [YOR081C]

189. TAG lipase (1-16:0, 2-18:1, 3-16:0), lipid particle (arm)
   triglyceride (1-16:0, 2-18:1, 3-16:0) + H2O → pmet_r_3280  (lipid particle)
   Genes: LDH1 [YBR204C] or TGL4 [YKR089C] or TGL3 [YMR313C] or TGL5 [YOR081C]

190. TAG lipase (1-16:0, 2-18:1, 3-16:0), lipid particle (No1)
   2.2584e-05 prot_P38139 [cytoplasm] + pmet_r_3280 [lipid particle] → H+ [lipid particle] + palmitate [lipid particle] + diglyceride (1-16:0, 2-18:1) [lipid particle]
   Genes: LDH1 [YBR204C]

191. TAG lipase (1-16:0, 2-18:1, 3-16:0), lipid particle (No2)
   2.2584e-05 prot_P36165 [cytoplasm] + pmet_r_3280 [lipid particle] → H+ [lipid particle] + palmitate [lipid particle] + diglyceride (1-16:0, 2-18:1) [lipid particle]
   Genes: TGL4 [YKR089C]

192. TAG lipase (1-16:0, 2-18:1, 3-16:0), lipid particle (No3)
   2.2584e-05 prot_P40308 [cytoplasm] + pmet_r_3280 [lipid particle] → H+ [lipid particle] + palmitate [lipid particle] + diglyceride (1-16:0, 2-18:1) [lipid particle]
   Genes: TGL3 [YMR313C]

193. TAG lipase (1-16:0, 2-18:1, 3-16:0), lipid particle (No4)
   2.2584e-05 prot_Q12043 [cytoplasm] + pmet_r_3280 [lipid particle] → H+ [lipid particle] + palmitate [lipid particle] + diglyceride (1-16:0, 2-18:1) [lipid particle]
   Genes: TGL5 [YOR081C]

194. TAG lipase (1-16:0, 2-18:1, 3-16:1), lipid particle (arm)
   triglyceride (1-16:0, 2-18:1, 3-16:1) + H2O → pmet_r_3281  (lipid particle)
   Genes: LDH1 [YBR204C] or TGL4 [YKR089C] or TGL3 [YMR313C] or TGL5 [YOR081C]

195. TAG lipase (1-16:0, 2-18:1, 3-16:1), lipid particle (No1)
   2.2584e-05 prot_P38139 [cytoplasm] + pmet_r_3281 [lipid particle] → H+ [lipid particle] + palmitoleate [lipid particle] + diglyceride (1-16:0, 2-18:1) [lipid particle]
   Genes: LDH1 [YBR204C]

196. TAG lipase (1-16:0, 2-18:1, 3-16:1), lipid particle (No2)
   2.2584e-05 prot_P36165 [cytoplasm] + pmet_r_3281 [lipid particle] → H+ [lipid particle] + palmitoleate [lipid particle] + diglyceride (1-16:0, 2-18:1) [lipid particle]
   Genes: TGL4 [YKR089C]

197. TAG lipase (1-16:0, 2-18:1, 3-16:1), lipid particle (No3)
   2.2584e-05 prot_P40308 [cytoplasm] + pmet_r_3281 [lipid particle] → H+ [lipid particle] + palmitoleate [lipid particle] + diglyceride (1-16:0, 2-18:1) [lipid particle]
   Genes: TGL3 [YMR313C]

198. TAG lipase (1-16:0, 2-18:1, 3-16:1), lipid particle (No4)
   2.2584e-05 prot_Q12043 [cytoplasm] + pmet_r_3281 [lipid particle] → H+ [lipid particle] + palmitoleate [lipid particle] + diglyceride (1-16:0, 2-18:1) [lipid particle]
   Genes: TGL5 [YOR081C]

199. TAG lipase (1-16:0, 2-18:1, 3-18:0), lipid particle (arm)
   triglyceride (1-16:0, 2-18:1, 3-18:0) + H2O → pmet_r_3282  (lipid particle)
   Genes: LDH1 [YBR204C] or TGL4 [YKR089C] or TGL3 [YMR313C] or TGL5 [YOR081C]

200. TAG lipase (1-16:0, 2-18:1, 3-18:0), lipid particle (No1)
   2.2584e-05 prot_P38139 [cytoplasm] + pmet_r_3282 [lipid particle] → H+ [lipid particle] + stearate [lipid particle] + diglyceride (1-16:0, 2-18:1) [lipid particle]
   Genes: LDH1 [YBR204C]

201. TAG lipase (1-16:0, 2-18:1, 3-18:0), lipid particle (No2)
   2.2584e-05 prot_P36165 [cytoplasm] + pmet_r_3282 [lipid particle] → H+ [lipid particle] + stearate [lipid particle] + diglyceride (1-16:0, 2-18:1) [lipid particle]
   Genes: TGL4 [YKR089C]

202. TAG lipase (1-16:0, 2-18:1, 3-18:0), lipid particle (No3)
   2.2584e-05 prot_P40308 [cytoplasm] + pmet_r_3282 [lipid particle] → H+ [lipid particle] + stearate [lipid particle] + diglyceride (1-16:0, 2-18:1) [lipid particle]
   Genes: TGL3 [YMR313C]

203. TAG lipase (1-16:0, 2-18:1, 3-18:0), lipid particle (No4)
   2.2584e-05 prot_Q12043 [cytoplasm] + pmet_r_3282 [lipid particle] → H+ [lipid particle] + stearate [lipid particle] + diglyceride (1-16:0, 2-18:1) [lipid particle]
   Genes: TGL5 [YOR081C]

204. TAG lipase (1-16:0, 2-18:1, 3-18:1), lipid particle (arm)
   triglyceride (1-16:0, 2-18:1, 3-18:1) + H2O → pmet_r_3283  (lipid particle)
   Genes: LDH1 [YBR204C] or TGL4 [YKR089C] or TGL3 [YMR313C] or TGL5 [YOR081C]

205. TAG lipase (1-16:0, 2-18:1, 3-18:1), lipid particle (No1)
   2.2584e-05 prot_P38139 [cytoplasm] + pmet_r_3283 [lipid particle] → H+ [lipid particle] + oleate [lipid particle] + diglyceride (1-16:0, 2-18:1) [lipid particle]
   Genes: LDH1 [YBR204C]

206. TAG lipase (1-16:0, 2-18:1, 3-18:1), lipid particle (No2)
   2.2584e-05 prot_P36165 [cytoplasm] + pmet_r_3283 [lipid particle] → H+ [lipid particle] + oleate [lipid particle] + diglyceride (1-16:0, 2-18:1) [lipid particle]
   Genes: TGL4 [YKR089C]

207. TAG lipase (1-16:0, 2-18:1, 3-18:1), lipid particle (No3)
   2.2584e-05 prot_P40308 [cytoplasm] + pmet_r_3283 [lipid particle] → H+ [lipid particle] + oleate [lipid particle] + diglyceride (1-16:0, 2-18:1) [lipid particle]
   Genes: TGL3 [YMR313C]

208. TAG lipase (1-16:0, 2-18:1, 3-18:1), lipid particle (No4)
   2.2584e-05 prot_Q12043 [cytoplasm] + pmet_r_3283 [lipid particle] → H+ [lipid particle] + oleate [lipid particle] + diglyceride (1-16:0, 2-18:1) [lipid particle]
   Genes: TGL5 [YOR081C]

209. TAG lipase (1-16:1, 2-18:1, 3-16:0), lipid particle (arm)
   triglyceride (1-16:1, 2-18:1, 3-16:0) + H2O → pmet_r_3284  (lipid particle)
   Genes: LDH1 [YBR204C] or TGL4 [YKR089C] or TGL3 [YMR313C] or TGL5 [YOR081C]

210. TAG lipase (1-16:1, 2-18:1, 3-16:0), lipid particle (No1)
   2.2584e-05 prot_P38139 [cytoplasm] + pmet_r_3284 [lipid particle] → H+ [lipid particle] + palmitate [lipid particle] + diglyceride (1-16:1, 2-18:1) [lipid particle]
   Genes: LDH1 [YBR204C]

211. TAG lipase (1-16:1, 2-18:1, 3-16:0), lipid particle (No2)
   2.2584e-05 prot_P36165 [cytoplasm] + pmet_r_3284 [lipid particle] → H+ [lipid particle] + palmitate [lipid particle] + diglyceride (1-16:1, 2-18:1) [lipid particle]
   Genes: TGL4 [YKR089C]

212. TAG lipase (1-16:1, 2-18:1, 3-16:0), lipid particle (No3)
   2.2584e-05 prot_P40308 [cytoplasm] + pmet_r_3284 [lipid particle] → H+ [lipid particle] + palmitate [lipid particle] + diglyceride (1-16:1, 2-18:1) [lipid particle]
   Genes: TGL3 [YMR313C]

213. TAG lipase (1-16:1, 2-18:1, 3-16:0), lipid particle (No4)
   2.2584e-05 prot_Q12043 [cytoplasm] + pmet_r_3284 [lipid particle] → H+ [lipid particle] + palmitate [lipid particle] + diglyceride (1-16:1, 2-18:1) [lipid particle]
   Genes: TGL5 [YOR081C]

214. TAG lipase (1-16:1, 2-18:1, 3-16:1), lipid particle (arm)
   triglyceride (1-16:1, 2-18:1, 3-16:1) + H2O → pmet_r_3285  (lipid particle)
   Genes: LDH1 [YBR204C] or TGL4 [YKR089C] or TGL3 [YMR313C] or TGL5 [YOR081C]

215. TAG lipase (1-16:1, 2-18:1, 3-16:1), lipid particle (No1)
   2.2584e-05 prot_P38139 [cytoplasm] + pmet_r_3285 [lipid particle] → H+ [lipid particle] + palmitoleate [lipid particle] + diglyceride (1-16:1, 2-18:1) [lipid particle]
   Genes: LDH1 [YBR204C]

216. TAG lipase (1-16:1, 2-18:1, 3-16:1), lipid particle (No2)
   2.2584e-05 prot_P36165 [cytoplasm] + pmet_r_3285 [lipid particle] → H+ [lipid particle] + palmitoleate [lipid particle] + diglyceride (1-16:1, 2-18:1) [lipid particle]
   Genes: TGL4 [YKR089C]

217. TAG lipase (1-16:1, 2-18:1, 3-16:1), lipid particle (No3)
   2.2584e-05 prot_P40308 [cytoplasm] + pmet_r_3285 [lipid particle] → H+ [lipid particle] + palmitoleate [lipid particle] + diglyceride (1-16:1, 2-18:1) [lipid particle]
   Genes: TGL3 [YMR313C]

218. TAG lipase (1-16:1, 2-18:1, 3-16:1), lipid particle (No4)
   2.2584e-05 prot_Q12043 [cytoplasm] + pmet_r_3285 [lipid particle] → H+ [lipid particle] + palmitoleate [lipid particle] + diglyceride (1-16:1, 2-18:1) [lipid particle]
   Genes: TGL5 [YOR081C]

219. TAG lipase (1-16:1, 2-18:1, 3-18:0), lipid particle (arm)
   triglyceride (1-16:1, 2-18:1, 3-18:0) + H2O → pmet_r_3286  (lipid particle)
   Genes: LDH1 [YBR204C] or TGL4 [YKR089C] or TGL3 [YMR313C] or TGL5 [YOR081C]

220. TAG lipase (1-16:1, 2-18:1, 3-18:0), lipid particle (No1)
   2.2584e-05 prot_P38139 [cytoplasm] + pmet_r_3286 [lipid particle] → H+ [lipid particle] + stearate [lipid particle] + diglyceride (1-16:1, 2-18:1) [lipid particle]
   Genes: LDH1 [YBR204C]

221. TAG lipase (1-16:1, 2-18:1, 3-18:0), lipid particle (No2)
   2.2584e-05 prot_P36165 [cytoplasm] + pmet_r_3286 [lipid particle] → H+ [lipid particle] + stearate [lipid particle] + diglyceride (1-16:1, 2-18:1) [lipid particle]
   Genes: TGL4 [YKR089C]

222. TAG lipase (1-16:1, 2-18:1, 3-18:0), lipid particle (No3)
   2.2584e-05 prot_P40308 [cytoplasm] + pmet_r_3286 [lipid particle] → H+ [lipid particle] + stearate [lipid particle] + diglyceride (1-16:1, 2-18:1) [lipid particle]
   Genes: TGL3 [YMR313C]

223. TAG lipase (1-16:1, 2-18:1, 3-18:0), lipid particle (No4)
   2.2584e-05 prot_Q12043 [cytoplasm] + pmet_r_3286 [lipid particle] → H+ [lipid particle] + stearate [lipid particle] + diglyceride (1-16:1, 2-18:1) [lipid particle]
   Genes: TGL5 [YOR081C]

224. TAG lipase (1-16:1, 2-18:1, 3-18:1), lipid particle (arm)
   triglyceride (1-16:1, 2-18:1, 3-18:1) + H2O → pmet_r_3287  (lipid particle)
   Genes: LDH1 [YBR204C] or TGL4 [YKR089C] or TGL3 [YMR313C] or TGL5 [YOR081C]

225. TAG lipase (1-16:1, 2-18:1, 3-18:1), lipid particle (No1)
   2.2584e-05 prot_P38139 [cytoplasm] + pmet_r_3287 [lipid particle] → H+ [lipid particle] + oleate [lipid particle] + diglyceride (1-16:1, 2-18:1) [lipid particle]
   Genes: LDH1 [YBR204C]

226. TAG lipase (1-16:1, 2-18:1, 3-18:1), lipid particle (No2)
   2.2584e-05 prot_P36165 [cytoplasm] + pmet_r_3287 [lipid particle] → H+ [lipid particle] + oleate [lipid particle] + diglyceride (1-16:1, 2-18:1) [lipid particle]
   Genes: TGL4 [YKR089C]

227. TAG lipase (1-16:1, 2-18:1, 3-18:1), lipid particle (No3)
   2.2584e-05 prot_P40308 [cytoplasm] + pmet_r_3287 [lipid particle] → H+ [lipid particle] + oleate [lipid particle] + diglyceride (1-16:1, 2-18:1) [lipid particle]
   Genes: TGL3 [YMR313C]

228. TAG lipase (1-16:1, 2-18:1, 3-18:1), lipid particle (No4)
   2.2584e-05 prot_Q12043 [cytoplasm] + pmet_r_3287 [lipid particle] → H+ [lipid particle] + oleate [lipid particle] + diglyceride (1-16:1, 2-18:1) [lipid particle]
   Genes: TGL5 [YOR081C]

229. TAG lipase (1-18:0, 2-18:1, 3-16:0), lipid particle (arm)
   triglyceride (1-18:0, 2-18:1, 3-16:0) + H2O → pmet_r_3288  (lipid particle)
   Genes: LDH1 [YBR204C] or TGL4 [YKR089C] or TGL3 [YMR313C] or TGL5 [YOR081C]

230. TAG lipase (1-18:0, 2-18:1, 3-16:0), lipid particle (No1)
   2.2584e-05 prot_P38139 [cytoplasm] + pmet_r_3288 [lipid particle] → H+ [lipid particle] + palmitate [lipid particle] + diglyceride (1-18:0, 2-18:1) [lipid particle]
   Genes: LDH1 [YBR204C]

231. TAG lipase (1-18:0, 2-18:1, 3-16:0), lipid particle (No2)
   2.2584e-05 prot_P36165 [cytoplasm] + pmet_r_3288 [lipid particle] → H+ [lipid particle] + palmitate [lipid particle] + diglyceride (1-18:0, 2-18:1) [lipid particle]
   Genes: TGL4 [YKR089C]

232. TAG lipase (1-18:0, 2-18:1, 3-16:0), lipid particle (No3)
   2.2584e-05 prot_P40308 [cytoplasm] + pmet_r_3288 [lipid particle] → H+ [lipid particle] + palmitate [lipid particle] + diglyceride (1-18:0, 2-18:1) [lipid particle]
   Genes: TGL3 [YMR313C]

233. TAG lipase (1-18:0, 2-18:1, 3-16:0), lipid particle (No4)
   2.2584e-05 prot_Q12043 [cytoplasm] + pmet_r_3288 [lipid particle] → H+ [lipid particle] + palmitate [lipid particle] + diglyceride (1-18:0, 2-18:1) [lipid particle]
   Genes: TGL5 [YOR081C]

234. TAG lipase (1-18:0, 2-18:1, 3-16:1), lipid particle (arm)
   triglyceride (1-18:0, 2-18:1, 3-16:1) + H2O → pmet_r_3289  (lipid particle)
   Genes: LDH1 [YBR204C] or TGL4 [YKR089C] or TGL3 [YMR313C] or TGL5 [YOR081C]

235. TAG lipase (1-18:0, 2-18:1, 3-16:1), lipid particle (No1)
   2.2584e-05 prot_P38139 [cytoplasm] + pmet_r_3289 [lipid particle] → H+ [lipid particle] + palmitoleate [lipid particle] + diglyceride (1-18:0, 2-18:1) [lipid particle]
   Genes: LDH1 [YBR204C]

236. TAG lipase (1-18:0, 2-18:1, 3-16:1), lipid particle (No2)
   2.2584e-05 prot_P36165 [cytoplasm] + pmet_r_3289 [lipid particle] → H+ [lipid particle] + palmitoleate [lipid particle] + diglyceride (1-18:0, 2-18:1) [lipid particle]
   Genes: TGL4 [YKR089C]

237. TAG lipase (1-18:0, 2-18:1, 3-16:1), lipid particle (No3)
   2.2584e-05 prot_P40308 [cytoplasm] + pmet_r_3289 [lipid particle] → H+ [lipid particle] + palmitoleate [lipid particle] + diglyceride (1-18:0, 2-18:1) [lipid particle]
   Genes: TGL3 [YMR313C]

238. TAG lipase (1-18:0, 2-18:1, 3-16:1), lipid particle (No4)
   2.2584e-05 prot_Q12043 [cytoplasm] + pmet_r_3289 [lipid particle] → H+ [lipid particle] + palmitoleate [lipid particle] + diglyceride (1-18:0, 2-18:1) [lipid particle]
   Genes: TGL5 [YOR081C]

239. TAG lipase (1-18:0, 2-18:1, 3-18:0), lipid particle (arm)
   triglyceride (1-18:0, 2-18:1, 3-18:0) + H2O → pmet_r_3290  (lipid particle)
   Genes: LDH1 [YBR204C] or TGL4 [YKR089C] or TGL3 [YMR313C] or TGL5 [YOR081C]

240. TAG lipase (1-18:0, 2-18:1, 3-18:0), lipid particle (No1)
   2.2584e-05 prot_P38139 [cytoplasm] + pmet_r_3290 [lipid particle] → H+ [lipid particle] + stearate [lipid particle] + diglyceride (1-18:0, 2-18:1) [lipid particle]
   Genes: LDH1 [YBR204C]

241. TAG lipase (1-18:0, 2-18:1, 3-18:0), lipid particle (No2)
   2.2584e-05 prot_P36165 [cytoplasm] + pmet_r_3290 [lipid particle] → H+ [lipid particle] + stearate [lipid particle] + diglyceride (1-18:0, 2-18:1) [lipid particle]
   Genes: TGL4 [YKR089C]

242. TAG lipase (1-18:0, 2-18:1, 3-18:0), lipid particle (No3)
   2.2584e-05 prot_P40308 [cytoplasm] + pmet_r_3290 [lipid particle] → H+ [lipid particle] + stearate [lipid particle] + diglyceride (1-18:0, 2-18:1) [lipid particle]
   Genes: TGL3 [YMR313C]

243. TAG lipase (1-18:0, 2-18:1, 3-18:0), lipid particle (No4)
   2.2584e-05 prot_Q12043 [cytoplasm] + pmet_r_3290 [lipid particle] → H+ [lipid particle] + stearate [lipid particle] + diglyceride (1-18:0, 2-18:1) [lipid particle]
   Genes: TGL5 [YOR081C]

244. TAG lipase (1-18:0, 2-18:1, 3-18:1), lipid particle (arm)
   triglyceride (1-18:0, 2-18:1, 3-18:1) + H2O → pmet_r_3291  (lipid particle)
   Genes: LDH1 [YBR204C] or TGL4 [YKR089C] or TGL3 [YMR313C] or TGL5 [YOR081C]

245. TAG lipase (1-18:0, 2-18:1, 3-18:1), lipid particle (No1)
   2.2584e-05 prot_P38139 [cytoplasm] + pmet_r_3291 [lipid particle] → H+ [lipid particle] + oleate [lipid particle] + diglyceride (1-18:0, 2-18:1) [lipid particle]
   Genes: LDH1 [YBR204C]

246. TAG lipase (1-18:0, 2-18:1, 3-18:1), lipid particle (No2)
   2.2584e-05 prot_P36165 [cytoplasm] + pmet_r_3291 [lipid particle] → H+ [lipid particle] + oleate [lipid particle] + diglyceride (1-18:0, 2-18:1) [lipid particle]
   Genes: TGL4 [YKR089C]

247. TAG lipase (1-18:0, 2-18:1, 3-18:1), lipid particle (No3)
   2.2584e-05 prot_P40308 [cytoplasm] + pmet_r_3291 [lipid particle] → H+ [lipid particle] + oleate [lipid particle] + diglyceride (1-18:0, 2-18:1) [lipid particle]
   Genes: TGL3 [YMR313C]

248. TAG lipase (1-18:0, 2-18:1, 3-18:1), lipid particle (No4)
   2.2584e-05 prot_Q12043 [cytoplasm] + pmet_r_3291 [lipid particle] → H+ [lipid particle] + oleate [lipid particle] + diglyceride (1-18:0, 2-18:1) [lipid particle]
   Genes: TGL5 [YOR081C]

249. TAG lipase (1-18:1, 2-18:1, 3-16:0), lipid particle (arm)
   triglyceride (1-18:1, 2-18:1, 3-16:0) + H2O → pmet_r_3292  (lipid particle)
   Genes: LDH1 [YBR204C] or TGL4 [YKR089C] or TGL3 [YMR313C] or TGL5 [YOR081C]

250. TAG lipase (1-18:1, 2-18:1, 3-16:0), lipid particle (No1)
   2.2584e-05 prot_P38139 [cytoplasm] + pmet_r_3292 [lipid particle] → H+ [lipid particle] + palmitate [lipid particle] + diglyceride (1-18:1, 2-18:1) [lipid particle]
   Genes: LDH1 [YBR204C]

251. TAG lipase (1-18:1, 2-18:1, 3-16:0), lipid particle (No2)
   2.2584e-05 prot_P36165 [cytoplasm] + pmet_r_3292 [lipid particle] → H+ [lipid particle] + palmitate [lipid particle] + diglyceride (1-18:1, 2-18:1) [lipid particle]
   Genes: TGL4 [YKR089C]

252. TAG lipase (1-18:1, 2-18:1, 3-16:0), lipid particle (No3)
   2.2584e-05 prot_P40308 [cytoplasm] + pmet_r_3292 [lipid particle] → H+ [lipid particle] + palmitate [lipid particle] + diglyceride (1-18:1, 2-18:1) [lipid particle]
   Genes: TGL3 [YMR313C]

253. TAG lipase (1-18:1, 2-18:1, 3-16:0), lipid particle (No4)
   2.2584e-05 prot_Q12043 [cytoplasm] + pmet_r_3292 [lipid particle] → H+ [lipid particle] + palmitate [lipid particle] + diglyceride (1-18:1, 2-18:1) [lipid particle]
   Genes: TGL5 [YOR081C]

254. TAG lipase (1-18:1, 2-18:1, 3-16:1), lipid particle (arm)
   triglyceride (1-18:1, 2-18:1, 3-16:1) + H2O → pmet_r_3293  (lipid particle)
   Genes: LDH1 [YBR204C] or TGL4 [YKR089C] or TGL3 [YMR313C] or TGL5 [YOR081C]

255. TAG lipase (1-18:1, 2-18:1, 3-16:1), lipid particle (No1)
   2.2584e-05 prot_P38139 [cytoplasm] + pmet_r_3293 [lipid particle] → H+ [lipid particle] + palmitoleate [lipid particle] + diglyceride (1-18:1, 2-18:1) [lipid particle]
   Genes: LDH1 [YBR204C]

256. TAG lipase (1-18:1, 2-18:1, 3-16:1), lipid particle (No2)
   2.2584e-05 prot_P36165 [cytoplasm] + pmet_r_3293 [lipid particle] → H+ [lipid particle] + palmitoleate [lipid particle] + diglyceride (1-18:1, 2-18:1) [lipid particle]
   Genes: TGL4 [YKR089C]

257. TAG lipase (1-18:1, 2-18:1, 3-16:1), lipid particle (No3)
   2.2584e-05 prot_P40308 [cytoplasm] + pmet_r_3293 [lipid particle] → H+ [lipid particle] + palmitoleate [lipid particle] + diglyceride (1-18:1, 2-18:1) [lipid particle]
   Genes: TGL3 [YMR313C]

258. TAG lipase (1-18:1, 2-18:1, 3-16:1), lipid particle (No4)
   2.2584e-05 prot_Q12043 [cytoplasm] + pmet_r_3293 [lipid particle] → H+ [lipid particle] + palmitoleate [lipid particle] + diglyceride (1-18:1, 2-18:1) [lipid particle]
   Genes: TGL5 [YOR081C]

259. TAG lipase (1-18:1, 2-18:1, 3-18:0), lipid particle (arm)
   triglyceride (1-18:1, 2-18:1, 3-18:0) + H2O → pmet_r_3294  (lipid particle)
   Genes: LDH1 [YBR204C] or TGL4 [YKR089C] or TGL3 [YMR313C] or TGL5 [YOR081C]

260. TAG lipase (1-18:1, 2-18:1, 3-18:0), lipid particle (No1)
   2.2584e-05 prot_P38139 [cytoplasm] + pmet_r_3294 [lipid particle] → H+ [lipid particle] + stearate [lipid particle] + diglyceride (1-18:1, 2-18:1) [lipid particle]
   Genes: LDH1 [YBR204C]

261. TAG lipase (1-18:1, 2-18:1, 3-18:0), lipid particle (No2)
   2.2584e-05 prot_P36165 [cytoplasm] + pmet_r_3294 [lipid particle] → H+ [lipid particle] + stearate [lipid particle] + diglyceride (1-18:1, 2-18:1) [lipid particle]
   Genes: TGL4 [YKR089C]

262. TAG lipase (1-18:1, 2-18:1, 3-18:0), lipid particle (No3)
   2.2584e-05 prot_P40308 [cytoplasm] + pmet_r_3294 [lipid particle] → H+ [lipid particle] + stearate [lipid particle] + diglyceride (1-18:1, 2-18:1) [lipid particle]
   Genes: TGL3 [YMR313C]

263. TAG lipase (1-18:1, 2-18:1, 3-18:0), lipid particle (No4)
   2.2584e-05 prot_Q12043 [cytoplasm] + pmet_r_3294 [lipid particle] → H+ [lipid particle] + stearate [lipid particle] + diglyceride (1-18:1, 2-18:1) [lipid particle]
   Genes: TGL5 [YOR081C]

264. TAG lipase (1-18:1, 2-18:1, 3-18:1), lipid particle (arm)
   triglyceride (1-18:1, 2-18:1, 3-18:1) + H2O → pmet_r_3295  (lipid particle)
   Genes: LDH1 [YBR204C] or TGL4 [YKR089C] or TGL3 [YMR313C] or TGL5 [YOR081C]

265. TAG lipase (1-18:1, 2-18:1, 3-18:1), lipid particle (No1)
   2.2584e-05 prot_P38139 [cytoplasm] + pmet_r_3295 [lipid particle] → H+ [lipid particle] + oleate [lipid particle] + diglyceride (1-18:1, 2-18:1) [lipid particle]
   Genes: LDH1 [YBR204C]

266. TAG lipase (1-18:1, 2-18:1, 3-18:1), lipid particle (No2)
   2.2584e-05 prot_P36165 [cytoplasm] + pmet_r_3295 [lipid particle] → H+ [lipid particle] + oleate [lipid particle] + diglyceride (1-18:1, 2-18:1) [lipid particle]
   Genes: TGL4 [YKR089C]

267. TAG lipase (1-18:1, 2-18:1, 3-18:1), lipid particle (No3)
   2.2584e-05 prot_P40308 [cytoplasm] + pmet_r_3295 [lipid particle] → H+ [lipid particle] + oleate [lipid particle] + diglyceride (1-18:1, 2-18:1) [lipid particle]
   Genes: TGL3 [YMR313C]

268. TAG lipase (1-18:1, 2-18:1, 3-18:1), lipid particle (No4)
   2.2584e-05 prot_Q12043 [cytoplasm] + pmet_r_3295 [lipid particle] → H+ [lipid particle] + oleate [lipid particle] + diglyceride (1-18:1, 2-18:1) [lipid particle]
   Genes: TGL5 [YOR081C]

269. PC phospholipase A2 (1-16:0, 2-16:1), lipid particle (arm)
   H2O + phosphatidylcholine (1-16:0, 2-16:1) → pmet_r_3316  (lipid particle)
   Genes: TGL4 [YKR089C] or TGL5 [YOR081C]

270. PC phospholipase A2 (1-16:0, 2-16:1), lipid particle (No1)
   2.2584e-05 prot_P36165 [cytoplasm] + pmet_r_3316 [lipid particle] → H+ [lipid particle] + palmitoleate [lipid particle] + 1-acylglycerophosphocholine (16:0) [lipid particle]
   Genes: TGL4 [YKR089C]

271. PC phospholipase A2 (1-16:0, 2-16:1), lipid particle (No2)
   2.2584e-05 prot_Q12043 [cytoplasm] + pmet_r_3316 [lipid particle] → H+ [lipid particle] + palmitoleate [lipid particle] + 1-acylglycerophosphocholine (16:0) [lipid particle]
   Genes: TGL5 [YOR081C]

272. PC phospholipase A2 (1-16:1, 2-16:1), lipid particle (arm)
   H2O + phosphatidylcholine (1-16:1, 2-16:1) → pmet_r_3317  (lipid particle)
   Genes: TGL4 [YKR089C] or TGL5 [YOR081C]

273. PC phospholipase A2 (1-16:1, 2-16:1), lipid particle (No1)
   2.2584e-05 prot_P36165 [cytoplasm] + pmet_r_3317 [lipid particle] → H+ [lipid particle] + palmitoleate [lipid particle] + 1-acylglycerophosphocholine (16:1) [lipid particle]
   Genes: TGL4 [YKR089C]

274. PC phospholipase A2 (1-16:1, 2-16:1), lipid particle (No2)
   2.2584e-05 prot_Q12043 [cytoplasm] + pmet_r_3317 [lipid particle] → H+ [lipid particle] + palmitoleate [lipid particle] + 1-acylglycerophosphocholine (16:1) [lipid particle]
   Genes: TGL5 [YOR081C]

275. PC phospholipase A2 (1-18:0, 2-16:1), lipid particle (arm)
   H2O + phosphatidylcholine (1-18:0, 2-16:1) → pmet_r_3318  (lipid particle)
   Genes: TGL4 [YKR089C] or TGL5 [YOR081C]

276. PC phospholipase A2 (1-18:0, 2-16:1), lipid particle (No1)
   2.2584e-05 prot_P36165 [cytoplasm] + pmet_r_3318 [lipid particle] → H+ [lipid particle] + palmitoleate [lipid particle] + 1-acylglycerophosphocholine (18:0) [lipid particle]
   Genes: TGL4 [YKR089C]

277. PC phospholipase A2 (1-18:0, 2-16:1), lipid particle (No2)
   2.2584e-05 prot_Q12043 [cytoplasm] + pmet_r_3318 [lipid particle] → H+ [lipid particle] + palmitoleate [lipid particle] + 1-acylglycerophosphocholine (18:0) [lipid particle]
   Genes: TGL5 [YOR081C]

278. PC phospholipase A2 (1-18:1, 2-16:1), lipid particle (arm)
   H2O + phosphatidylcholine (1-18:1, 2-16:1) → pmet_r_3319  (lipid particle)
   Genes: TGL4 [YKR089C] or TGL5 [YOR081C]

279. PC phospholipase A2 (1-18:1, 2-16:1), lipid particle (No1)
   2.2584e-05 prot_P36165 [cytoplasm] + pmet_r_3319 [lipid particle] → H+ [lipid particle] + palmitoleate [lipid particle] + 1-acylglycerophosphocholine (18:1) [lipid particle]
   Genes: TGL4 [YKR089C]

280. PC phospholipase A2 (1-18:1, 2-16:1), lipid particle (No2)
   2.2584e-05 prot_Q12043 [cytoplasm] + pmet_r_3319 [lipid particle] → H+ [lipid particle] + palmitoleate [lipid particle] + 1-acylglycerophosphocholine (18:1) [lipid particle]
   Genes: TGL5 [YOR081C]

281. PC phospholipase A2 (1-16:0, 2-18:1), lipid particle (arm)
   H2O + phosphatidylcholine (1-16:0, 2-18:1) → pmet_r_3320  (lipid particle)
   Genes: TGL4 [YKR089C] or TGL5 [YOR081C]

282. PC phospholipase A2 (1-16:0, 2-18:1), lipid particle (No1)
   2.2584e-05 prot_P36165 [cytoplasm] + pmet_r_3320 [lipid particle] → H+ [lipid particle] + oleate [lipid particle] + 1-acylglycerophosphocholine (16:0) [lipid particle]
   Genes: TGL4 [YKR089C]

283. PC phospholipase A2 (1-16:0, 2-18:1), lipid particle (No2)
   2.2584e-05 prot_Q12043 [cytoplasm] + pmet_r_3320 [lipid particle] → H+ [lipid particle] + oleate [lipid particle] + 1-acylglycerophosphocholine (16:0) [lipid particle]
   Genes: TGL5 [YOR081C]

284. PC phospholipase A2 (1-16:1, 2-18:1), lipid particle (arm)
   H2O + phosphatidylcholine (1-16:1, 2-18:1) → pmet_r_3321  (lipid particle)
   Genes: TGL4 [YKR089C] or TGL5 [YOR081C]

285. PC phospholipase A2 (1-16:1, 2-18:1), lipid particle (No1)
   2.2584e-05 prot_P36165 [cytoplasm] + pmet_r_3321 [lipid particle] → H+ [lipid particle] + oleate [lipid particle] + 1-acylglycerophosphocholine (16:1) [lipid particle]
   Genes: TGL4 [YKR089C]

286. PC phospholipase A2 (1-16:1, 2-18:1), lipid particle (No2)
   2.2584e-05 prot_Q12043 [cytoplasm] + pmet_r_3321 [lipid particle] → H+ [lipid particle] + oleate [lipid particle] + 1-acylglycerophosphocholine (16:1) [lipid particle]
   Genes: TGL5 [YOR081C]

287. PC phospholipase A2 (1-18:0, 2-18:1), lipid particle (arm)
   H2O + phosphatidylcholine (1-18:0, 2-18:1) → pmet_r_3322  (lipid particle)
   Genes: TGL4 [YKR089C] or TGL5 [YOR081C]

288. PC phospholipase A2 (1-18:0, 2-18:1), lipid particle (No1)
   2.2584e-05 prot_P36165 [cytoplasm] + pmet_r_3322 [lipid particle] → H+ [lipid particle] + oleate [lipid particle] + 1-acylglycerophosphocholine (18:0) [lipid particle]
   Genes: TGL4 [YKR089C]

289. PC phospholipase A2 (1-18:0, 2-18:1), lipid particle (No2)
   2.2584e-05 prot_Q12043 [cytoplasm] + pmet_r_3322 [lipid particle] → H+ [lipid particle] + oleate [lipid particle] + 1-acylglycerophosphocholine (18:0) [lipid particle]
   Genes: TGL5 [YOR081C]

290. PC phospholipase A2 (1-18:1, 2-18:1), lipid particle (arm)
   H2O + phosphatidylcholine (1-18:1, 2-18:1) → pmet_r_3323  (lipid particle)
   Genes: TGL4 [YKR089C] or TGL5 [YOR081C]

291. PC phospholipase A2 (1-18:1, 2-18:1), lipid particle (No1)
   2.2584e-05 prot_P36165 [cytoplasm] + pmet_r_3323 [lipid particle] → H+ [lipid particle] + oleate [lipid particle] + 1-acylglycerophosphocholine (18:1) [lipid particle]
   Genes: TGL4 [YKR089C]

292. PC phospholipase A2 (1-18:1, 2-18:1), lipid particle (No2)
   2.2584e-05 prot_Q12043 [cytoplasm] + pmet_r_3323 [lipid particle] → H+ [lipid particle] + oleate [lipid particle] + 1-acylglycerophosphocholine (18:1) [lipid particle]
   Genes: TGL5 [YOR081C]

293. PE phospholipase A2 (1-16:0, 2-16:1), lipid particle (arm)
   H2O + phosphatidylethanolamine (1-16:0, 2-16:1) → pmet_r_3324  (lipid particle)
   Genes: TGL4 [YKR089C] or TGL5 [YOR081C]

294. PE phospholipase A2 (1-16:0, 2-16:1), lipid particle (No1)
   2.2584e-05 prot_P36165 [cytoplasm] + pmet_r_3324 [lipid particle] → H+ [lipid particle] + palmitoleate [lipid particle] + 1-acylglycerophosphoethanolamine (16:0) [lipid particle]
   Genes: TGL4 [YKR089C]

295. PE phospholipase A2 (1-16:0, 2-16:1), lipid particle (No2)
   2.2584e-05 prot_Q12043 [cytoplasm] + pmet_r_3324 [lipid particle] → H+ [lipid particle] + palmitoleate [lipid particle] + 1-acylglycerophosphoethanolamine (16:0) [lipid particle]
   Genes: TGL5 [YOR081C]

296. PE phospholipase A2 (1-16:1, 2-16:1), lipid particle (arm)
   H2O + phosphatidylethanolamine (1-16:1, 2-16:1) → pmet_r_3325  (lipid particle)
   Genes: TGL4 [YKR089C] or TGL5 [YOR081C]

297. PE phospholipase A2 (1-16:1, 2-16:1), lipid particle (No1)
   2.2584e-05 prot_P36165 [cytoplasm] + pmet_r_3325 [lipid particle] → H+ [lipid particle] + palmitoleate [lipid particle] + 1-acylglycerophosphoethanolamine (16:1) [lipid particle]
   Genes: TGL4 [YKR089C]

298. PE phospholipase A2 (1-16:1, 2-16:1), lipid particle (No2)
   2.2584e-05 prot_Q12043 [cytoplasm] + pmet_r_3325 [lipid particle] → H+ [lipid particle] + palmitoleate [lipid particle] + 1-acylglycerophosphoethanolamine (16:1) [lipid particle]
   Genes: TGL5 [YOR081C]

299. PE phospholipase A2 (1-18:0, 2-16:1), lipid particle (arm)
   H2O + phosphatidylethanolamine (1-18:0, 2-16:1) → pmet_r_3326  (lipid particle)
   Genes: TGL4 [YKR089C] or TGL5 [YOR081C]

300. PE phospholipase A2 (1-18:0, 2-16:1), lipid particle (No1)
   2.2584e-05 prot_P36165 [cytoplasm] + pmet_r_3326 [lipid particle] → H+ [lipid particle] + palmitoleate [lipid particle] + 1-acylglycerophosphoethanolamine (18:0) [lipid particle]
   Genes: TGL4 [YKR089C]

Subsystem: Steroid biosynthesis